A KEGG organism pathway
Organism: Megamonas hypermegale (Prokaryotes > Bacteria > other Bacillota > Megamonas)
Derived from the reference map by orthology, which does not show that the pathway is active here.

[Reaction sequence 1 (genes listed for only part of it)]
(1) 3-Phospho-D-glycerate => 3-Phosphonooxypyruvate. 3-Phospho-D-glycerate + NAD+ <=> 3-Phosphonooxypyruvate + NADH + H+ (R01513, EC 1.1.1.95). Catalysed by D-3-phosphoglycerate dehydrogenase / 2-oxoglutarate reductase: MHY_20920.
(2) 3-Phosphonooxypyruvate => O-Phospho-L-serine. O-Phospho-L-serine + 2-Oxoglutarate <=> 3-Phosphonooxypyruvate + L-Glutamate (R04173, EC 2.6.1.52). Catalysed by phosphoserine aminotransferase: MHY_27920.
(3) O-Phospho-L-serine => L-Serine. Reaction R00582. No gene is listed for this step.

[Reaction sequence 2 (genes listed for only part of it)]
(1) D-Ribulose 5-phosphate + Formaldehyde => D-arabino-Hex-3-ulose 6-phosphate. Reaction R05338. No gene is listed for this step.
(2) D-arabino-Hex-3-ulose 6-phosphate => D-Fructose 6-phosphate. Reaction R05339. No gene is listed for this step.
(3) D-Fructose 6-phosphate => D-Fructose 1,6-bisphosphate. ATP + D-Fructose 6-phosphate <=> ADP + D-Fructose 1,6-bisphosphate (R00756, EC 2.7.1.11). Catalysed by 6-phosphofructokinase 1: MHY_05730, MHY_19630; ATP-dependent phosphofructokinase / diphosphate-dependent phosphofructokinase: MHY_24560.
(4) D-Fructose 1,6-bisphosphate <=> D-Glyceraldehyde 3-phosphate. D-Fructose 1,6-bisphosphate <=> Glycerone phosphate + D-Glyceraldehyde 3-phosphate (R01068, EC 4.1.2.13). Catalysed by fructose-bisphosphate aldolase, class II: MHY_06330, MHY_17090.

[Further reactions]
  Glycine => L-Serine. 5,10-Methylenetetrahydrofolate + Glycine + H2O <=> Tetrahydrofolate + L-Serine (R00945, EC 2.1.2.1). Catalysed by glycine hydroxymethyltransferase: MHY_07050.
  Oxaloacetate => (S)-Malate. (S)-Malate + NAD+ <=> Oxaloacetate + NADH + H+ (R00342, EC 1.1.1.37). Catalysed by malate dehydrogenase: MHY_19490.
  (2R)-3-Sulfolactate => 3-Sulfopyruvate. (2R)-3-Sulfolactate + NAD+ <=> 3-Sulfopyruvate + NADH + H+ (R07136, EC 1.1.1.37). Catalysed by malate dehydrogenase: MHY_19490.
  D-Fructose 1,6-bisphosphate => D-Fructose 6-phosphate. D-Fructose 1,6-bisphosphate + H2O <=> D-Fructose 6-phosphate + Orthophosphate (R00762, EC 3.1.3.11). Catalysed by fructose-1,6-bisphosphatase III: MHY_22240.
  L-Serine => 5,10-Methylenetetrahydromethanopterin. L-Serine + 5,6,7,8-Tetrahydromethanopterin <=> 5,10-Methylenetetrahydromethanopterin + Glycine + H2O (R09099, EC 2.1.2.1). Catalysed by glycine hydroxymethyltransferase: MHY_07050.
  2-Phospho-D-glycerate <=> 3-Phospho-D-glycerate (R01518, EC 5.4.2.12). Catalysed by 2,3-bisphosphoglycerate-independent phosphoglycerate mutase: MHY_27500.

[Compounds on the reference map, across all species]
CO2; Pyruvate; Acetyl-CoA; Acetate; Oxaloacetate; Glycine; Glyoxylate; Formate; L-Serine; Formaldehyde; Phosphoenolpyruvate; L-Tyrosine; D-Fructose 6-phosphate; Tetrahydrofolate; Glycerone phosphate; D-Glyceraldehyde 3-phosphate; Methanol; 5,10-Methylenetetrahydrofolate; (S)-Malate; Hydroxypyruvate; Glycerone; 3-Phospho-D-glycerate; D-Ribulose 5-phosphate; Methylamine; Acetyl phosphate; D-Xylulose 5-phosphate; CO; D-Glycerate; 2-Oxoadipate; D-Fructose 1,6-bisphosphate; Tyramine; Dimethylamine; Trimethylamine; Sulfoacetaldehyde; 2-Phospho-D-glycerate; Methanofuran; Coenzyme F420; Formylmethanofuran; O-Phospho-L-serine; S-Formylglutathione; N-Methyl-L-glutamate; Reduced coenzyme F420; Trimethylamine N-oxide; 5,6,7,8-Tetrahydromethanopterin; 5-Formyl-5,6,7,8-tetrahydromethanopterin; Methane; 3-Phosphonooxypyruvate; Coenzyme M; 2-(Methylthio)ethanesulfonate; 5,10-Methenyltetrahydromethanopterin; L-Malyl-CoA; 5,10-Methylenetetrahydromethanopterin; 5-Methyl-5,6,7,8-tetrahydromethanopterin; Coenzyme B; 5-Amino-6-(1-D-ribitylamino)uracil; Coenzyme M 7-mercaptoheptanoylthreonine-phosphate heterodisulfide; 3-Sulfopyruvate; D-arabino-Hex-3-ulose 6-phosphate; (2R)-O-Phospho-3-sulfolactate; (2R)-3-Sulfolactate; S-(Hydroxymethyl)glutathione; (R)-(Homo)2-citrate; 2-Oxopimelate; 2-Oxosuberate; 7-Oxoheptanoic acid; 7-Mercaptoheptanoic acid; 7-Mercaptoheptanoylthreonine; (-)-threo-Iso(homo)2-citrate; (R)-(Homo)3-citrate; (-)-threo-Iso(homo)3-citrate; 5-Methyl-H4SPT; Tetrahydrosarcinapterin; Coenzyme F420-3; Coenzyme F420-1; Coenzyme F420-0; 7,8-Didemethyl-8-hydroxy-5-deazariboflavin; (2S)-Lactyl-2-diphospho-5'-guanosine; (2S)-2-Phospholactate; cis-(Homo)2-aconitate; cis-(Homo)3-aconitate; gamma-Glutamyltyramine; (5-Formylfuran-3-yl)methyl phosphate; [5-(Aminomethyl)furan-3-yl]methyl phosphate; [5-(Aminomethyl)furan-3-yl]methyl diphosphate; (4-{4-[2-(gamma-L-Glutamylamino)ethyl]phenoxymethyl}furan-2-yl)methanamine; 5-Amino-5-(4-hydroxybenzyl)-6-(D-ribitylimino)-5,6-dihydrouracil; Dehydro coenzyme F420-0; Enolpyruvoyl-2-diphospho-5'-guanosine

This pathway is Methane metabolism - Megamonas hypermegale.
KEGG pathway mhg00680
Class: Metabolism > Energy metabolism

Methane is metabolized principally by methanotrophs and methanogens in the global carbon cycle. Methanotrophs consume methane as the only source of carbon, while methanogens produce methane as a metabolic byproduct. Methylotrophs, which are microorganisms that can obtain energy for growth by oxidizing one-carbon compounds, such as methanol and methane, are situated between methanotrophs and methanogens. Methanogens can obtain energy for growth by converting a limited number of substrates to methane under anaerobic conditions. Three types of methanogenic pathways are known: CO2 to methane, methanol to methane, and acetate to methane. Methanogens use 2-mercaptoethanesulfonate (CoM; coenzyme M) as the terminal methyl carrier in methanogenesis and have four enzymes for CoM biosynthesis. Coenzyme B-Coenzyme M heterodisulfide reductase (Hdr), requiring for the final reaction steps of methanogenic pathway, is divided into two types: cytoplasmic HdrABC in most methanogens and membrane-bound HdrED in Methanosarcina species. In methanotrophs and methyltrophs methane is oxidized to form formaldehyde, which is at the diverging point for further oxidation to CO2 for energy source and assimilation for biosynthesis. There are three pathways that convert formaldehyde to C2 or C3 compounds: serine pathway, ribulose monophosphate pathway, and xylulose monophosphate pathway. The first two pathways are found in prokaryotes and the third is found in yeast. As a special case of methylotrophs, various amines can be used as carbon sources in trimethylamine metabolism.

[Related pathways]
  Glycolysis / Gluconeogenesis; Pentose phosphate pathway; Glycine, serine and threonine metabolism; Lysine biosynthesis; Glyoxylate and dicarboxylate metabolism; Other carbon fixation pathways; Riboflavin metabolism; Folate biosynthesis; Nitrogen metabolism; Sulfur metabolism
